Organism: Phyllostachys edulis
Source: MapMan bin assignment (PLAZA 5.0)

Subgroup 1 (4):
PH02Gene00226, PH02Gene03496, PH02Gene08795, PH02Gene11830

Subgroup 2 (4):
PH02Gene02624, PH02Gene13033, PH02Gene14470, PH02Gene33577

MapMan bin: Protein modification > phosphorylation > TKL protein kinase superfamily > LRR-XIII protein kinase families
Identifier: 18.4.1.13
Parent bin: Protein modification > phosphorylation > TKL protein kinase superfamily
Child terms with annotated genes: Protein modification > phosphorylation > TKL protein kinase superfamily > LRR-XIII protein kinase families > protein kinase (LRR-XIIIa) (4); Protein modification > phosphorylation > TKL protein kinase superfamily > LRR-XIII protein kinase families > protein kinase (LRR-XIIIb) (4)
